Nitrogen metabolism in Penicillium steckii

Class: Energy metabolism. Proteins placed by automatic annotation (unreviewed entries).

Member: glutamate synthase (NADH) (EC 1.4.1.14). Genes: PENSTE_c024G08048 (A0A1V6SRW0)
  2 L-glutamate + NAD(+) = L-glutamine + 2-oxoglutarate + NADH + H(+) [RHEA:13753]
